Organism: Methylomicrobium album BG8. Proteins placed by automatic annotation (unreviewed entries).

Member: UDP-N-acetylmuramate L-alanyl-gamma-D-glutamyl-meso-2,6-diaminoheptanedioate ligase (EC 6.3.2.45). Genes: mpl (Metal_2978, H8GMD4)
  UDP-N-acetyl-alpha-D-muramate + L-alanyl-gamma-D-glutamyl-meso-2,6-diaminopimelate + ATP = UDP-N-acetyl-alpha-D-muramoyl-L-alanyl-gamma-D-glutamyl-meso-2,6-diaminopimelate + ADP + phosphate + H(+) [RHEA:29563]
Other members. Genes: nagZ (Metal_1610, H8GM28)

Pathway: peptidoglycan recycling (cell wall biogenesis) in Methylomicrobium album BG8.
